5-phospho-alpha-D-ribose 1-diphosphate biosynthesis in Pseudomonas corrugata

Class: Metabolic intermediate biosynthesis. Proteins placed by automatic annotation (unreviewed entries).

Sub-pathway: 5-phospho-alpha-D-ribose 1-diphosphate from D-ribose 5-phosphate (route I)
Step 1 of 1: ribose-phosphate diphosphokinase (EC 2.7.6.1). Genes: prs (ALQ77_02695, A0A3M3F0B7)
  D-ribose 5-phosphate + ATP = 5-phospho-alpha-D-ribose 1-diphosphate + AMP + H(+) [RHEA:15609]
